Fatty acid degradation - Bergeyella cardium
KEGG pathway bcad00071
Organism: Bergeyella cardium (Prokaryotes > Bacteria > Bacteroidota > Bergeyella)
Projected from a reference pathway through KEGG orthologs, so not all of it need apply to this organism.
Class: Metabolism > Lipid metabolism

Reactions:
3-Oxohexanoyl-CoA <=> Butanoyl-CoA + Acetyl-CoA. Acetyl-CoA + Butanoyl-CoA <=> CoA + 3-Oxohexanoyl-CoA (R01177, EC 2.3.1.9). Catalysed by acetyl-CoA C-acetyltransferase: DBX24_07145.
Acetoacetyl-CoA <=> Acetyl-CoA. 2 Acetyl-CoA <=> CoA + Acetoacetyl-CoA (R00238, EC 2.3.1.9). Catalysed by acetyl-CoA C-acetyltransferase: DBX24_07145.
Hexadecanoic acid <=> Palmitoyl-CoA. ATP + Hexadecanoic acid + CoA <=> AMP + Palmitoyl-CoA + Diphosphate (R01280, EC 6.2.1.3). Catalysed by long-chain-fatty-acid---CoA ligase: DBX24_01540, DBX24_08010.

Modules complete in this genome:
beta-Oxidation, acyl-CoA synthesis (M00086)
